Xylan degradation in Carica papaya

Organism: Carica papaya. PlantSEED functional roles with their genes and reactions; genes were assigned by protein similarity to curated Arabidopsis enzymes.

Endo-1,4-beta-xylanase A precursor (EC 3.2.1.8)
  genes: evm.model.supercontig_37.165, evm.model.supercontig_160.19, evm.model.supercontig_160.18
  1-4-beta-Xylan <=> 1-4-D-xylooligosaccharides
Beta-xylosidase (EC 3.2.1.37)
  genes: evm.model.supercontig_0.14, evm.model.supercontig_1071.2
  H2O + 1-4-D-xylooligosaccharides <=> beta-D-Xylose

Class: Cell wall

MetaCyc pathways covered: (1,4)-β-D-xylan degradation